A KEGG organism pathway
Organism: Acidisarcina polymorpha (Prokaryotes > Bacteria > Acidobacteriota > Acidisarcina)
The steps and any description are KEGG's general ones. This genome's genes are matched to them by orthology.

[Interactions and regulation (reference wiring, genes placed by orthology)]
  Key: -> activation, -| inhibition, => induced expression, =| repressed expression, --- binding, -+- dissociation, ..> indirect effect, -/- lost interaction, ... state change.
  ACPOL_6140 [iscS]/ACPOL_1014 [iscS] -> ACPOL_0994 [TST]
  ACPOL_1029 [moaD] group (ACPOL_1029 [moaD], ACPOL_1633 [moaD], ACPOL_2131 [moaD], ACPOL_0205 [moaX]) --- ACPOL_5946 [moeB]/ACPOL_1634 [moeZR]
  ACPOL_1029 [moaD] group -> ACPOL_0205 [moaX]
  ACPOL_6140 [iscS]/ACPOL_1014 [iscS] -> ACPOL_5946 [moeB]/ACPOL_1634 [moeZR]

[Genes]
  ACPOL_6140: Cysteine desulfurase [K04487; EC 2.8.1.7]
  ACPOL_1014: Cysteine desulfurase [K04487; EC 2.8.1.7]
  ACPOL_0994: Thiosulfate sulfurtransferase, rhodanese [K01011; EC 2.8.1.1, 2.8.1.2]
  ACPOL_1016: tRNA-specific 2-thiouridylase MnmA [K00566; EC 2.8.1.13]
  ACPOL_0209: Molybdenum cofactor biosynthesis protein MoaA [K03639; EC 4.1.99.22]
  ACPOL_1029: MoaD [K03636]
  ACPOL_1633: MoaD [K03636]
  ACPOL_2131: hypothetical protein [K03636]
  ACPOL_0205: Molybdenum cofactor biosynthesis protein MoaE [K21142; EC 2.8.1.12]
  ACPOL_5946: Molybdopterin biosynthesis protein MoeB [K21029; EC 2.7.7.80]
  ACPOL_1634: Sulfur carrier protein adenylyltransferase ThiF [K21147; EC 2.7.7.80, 2.7.7.-, 2.8.1.11, 2.8.1.-]
  ACPOL_0204: Molybdenum cofactor biosynthesis protein MoaC [K03637; EC 4.6.1.17]
  ACPOL_5676: Thiazole biosynthesis protein ThiG [K03154]

This pathway is Sulfur relay system - Acidisarcina polymorpha.
KEGG pathway abas04122
Class: Genetic Information Processing > Folding, sorting and degradation
